EMBL GEMs Algoriphagus antarcticus DSM 15986, a genome-scale metabolic model of Algoriphagus antarcticus DSM 15986: subsystems with one or two reactions
The model file names no subsystems; reactions are grouped by the subsystem or pathway that their identifiers have in BiGG, VMH, KEGG or MetaCyc, so a group may be only a fragment of its pathway.

Ubiquinone and other terpenoid-quinone biosynthesis
- 2-Oxoglutarate + H+ + Isochorismate → 2-Succinyl-6-hydroxy-2,4-cyclohexadiene-1-carboxylate + CO2 + Pyruvate in the cytosol. 2 succinyl 6 hydroxy 2 4 cyclohexadiene 1 carboxylate synthase (EC 2.2.1.9, 2.5.1.64, 4.1.1.71), encoded by WP_086543339.1.

Carbohydrate Metabolism
- (S)-2-Acetolactate + H+ → CO2 + R Acetoin in the cytosol. Acetolactate decarboxylase (EC 4.1.1.5), no gene assigned.

Fatty Acid Degradation
- Crotonoyl-CoA + H+ + NADH → Butanoyl-CoA + NAD+ in the cytosol. Acyl-CoA dehydrogenase (butanoyl-CoA) (EC 1.3.99.2), encoded by WP_086539497.1 or WP_086541214.1 or WP_086542111.1 or WP_086542740.1.
- H+ + Trans-Hex-2-enoyl-CoA + NADH → Hexanoyl-CoA (n-C6:0CoA) + NAD+ in the cytosol. Acyl-CoA dehydrogenase (hexanoyl-CoA) (EC 1.3.1.44), encoded by WP_086539497.1 or WP_086541214.1 or WP_086542111.1.

Vitamins and Cofactor Biosynthesis
- CoA + H2O → 2 H+ + Pantetheine 4'-phosphate + Adenosine 3',5'-bisphosphate in the cytosol. Acyl Carrier Protein Synthase (EC 3.6.1.-), encoded by WP_086540863.1.
- D-4'-Phosphopantothenate + CTP + L-Cysteine → N-((R)-4-Phosphopantothenoyl)-L-cysteine + CDP + H+ + Phosphate in the cytosol. Phosphopantothenate-cysteine ligase (EC 6.3.2.5), encoded by WP_086540800.1.

Propanoate metabolism
- ATP + CoA + Propionate (n-C3:0) → AMP + Propanoyl-CoA + Diphosphate in the cytosol. Acetyl-CoA synthase (propionate) (EC 6.2.1.17), encoded by WP_086542700.1.
- ATP + Bicarbonate + Propanoyl-CoA → ADP + H+ + (S)-Methylmalonyl-CoA + Phosphate in the cytosol. Propionyl-CoA carboxylase (EC 6.4.1.3), encoded by WP_086541496.1.

Nucleotides and nucleic acids
- ATP + Deoxycytidine → ADP + DCMP + H+ in the cytosol. Deoxycytidine kinase (EC 2.7.1.145, 2.7.1.213, 2.7.1.74), encoded by WP_086540327.1.
- 2 H2O + O2 + Urate → Allantoin + CO2 + Hydrogen peroxide in the cytosol. Uricase (EC 1.7.3.3), no gene assigned.

Nucleotides
- DAMP + DATP ⇌ 2 DADP in the cytosol. Adenylate kinase (d form), encoded by WP_086541445.1.
- ATP + H+ + Sulfate → Adenosine 5'-phosphosulfate + Diphosphate in the cytosol. Sulfate adenylyltransferase (EC 2.7.7.4), encoded by WP_086543165.1 and WP_086543166.1.

IMP Biosynthesis
- 5-amino-1-(5-phospho-D-ribosyl)imidazole + CO2 ⇌ 5-amino-1-(5-phospho-D-ribosyl)imidazole-4-carboxylate + H+ in the cytosol. Phosphoribosylaminoimidazole carboxylase (EC 4.1.1.21), encoded by WP_086541640.1 and WP_086541641.1.

Stickland Reaction
- 2-Oxoglutarate + D-Alanine ⇌ D-Glutamate + Pyruvate in the cytosol. D-alanine transaminase (EC 2.6.1.21), no gene assigned.

Glycerolipid metabolism
- D-Glyceraldehyde + H+ + NADPH → Glycerol + NADP+ in the cytosol. Alcohol dehydrogenase  glycerol  NADP (EC 1.1.1.72), encoded by WP_086543392.1.
- D-Glyceraldehyde + H2O + NAD+ → (R)-Glycerate + 2 H+ + NADH in the cytosol. D-Glyceraldehyde dehydrogenase (EC 1.2.1.3), encoded by WP_086540121.1.

Redox Metabolism
- Hydrogen peroxide + Methanol → Formaldehyde + 2 H2O in the cytosol. Peroxidase (multiple substrates) (EC 1.11.1.7), encoded by WP_086542258.1.
- Formaldehyde + H2O + NAD+ → Formate + 2 H+ + NADH in the cytosol. Aldehyde dehydrogenase  formaldehyde  NAD (EC 1.2.1.46), encoded by WP_086540121.1 or WP_086543148.1.

Starch metabolism
- 199 H2O + Amylose (n=300 repeat units, alpha-1,4-glc) → 100 D-Glucose + 100 Maltose in the extracellular space. Amylose hydrolysis by alpha-1,4-amylase, encoded by WP_086539874.1.

Phenylalanine, tyrosine and tryptophan biosynthesis
- Chorismate + Ammonium → Anthranilate + H+ + H2O + Pyruvate in the cytosol. Anthranilate synthase 2 (EC 4.1.3.27), encoded by WP_086539569.1 and WP_086539699.1.

Glycine, serine and threonine metabolism
- Betaine aldehyde + H2O + NAD+ → Glycine betaine + 2 H+ + NADH in the cytosol. Betaine-aldehyde dehydrogenase (EC 1.2.1.8), no gene assigned.
- Glycine + H+ + Lipoylprotein → CO2 + S Aminomethyldihydrolipoylprotein in the cytosol. Glycine-cleavage complex (EC 1.4.4.2), no gene assigned.

Cellulose Metabolism
- Phosphate + Cellobiose ⇌ D-Glucose 1-phosphate + D-Glucose in the cytosol. Cellobiose phosphorylase (EC 2.4.1.20), encoded by WP_086543185.1.

Transport, ABC system
- ATP [cytosol] + H2O [cytosol] + Choline sulfate [periplasm] → ADP [cytosol] + H+ [cytosol] + Phosphate [cytosol] + Choline sulfate [cytosol]. Choline sulfate ABC transporter, no gene assigned.

Alternate Carbon and Nitrogen source, Amines and Polyamines Metabolism
- H2O + Choline sulfate → Choline + H+ + Sulfate in the cytosol. CHOLINE-SULFATASE-RXN (EC 3.1.6.6), encoded by WP_086542552.1.

Membrane bioenergetics
- 4 H+ [cytosol] + 0.5 O2 [cytosol] + Menaquinol 7 [cytosol] → H2O [cytosol] + 4 H+ [extracellular space] + Menaquinone 7 [cytosol]. Menauinol oxidase  72 protons, no gene assigned.
- H+ + NADH + Menaquinone 7 → NAD+ + Menaquinol 7 in the cytosol. NADH dehydrogenase  Menaquinone 7  no proton, encoded by WP_086543722.1.

Purine metabolism
- ATP + Deoxyadenosine → ADP + DAMP + H+ in the cytosol. Deoxyadenosine kinase (EC 2.7.1.76), encoded by WP_086540327.1.

Lysine biosynthesis
- 2,3-Dihydrodipicolinate + H+ + NADH ⇌ NAD+ + 2,3,4,5-Tetrahydrodipicolinate in the cytosol. Dihydrodipicolinate reductase (NADH) reversible (EC 1.3.1.26), encoded by WP_086543061.1.

Folate biosynthesis
- Dihydroneopterin → Glycolaldehyde + 2 Amino 4 hydroxy 6 hydroxymethyl 7 8 dihydropteridine in the cytosol. Dihydroneopterin aldolase, encoded by WP_086542525.1.

UTP/CTP de novo Synthesis
- (S)-Dihydroorotate + Menaquinone 6 ⇌ Orotate + Menaquinol 6 in the cytosol. DHORD3 (EC 1.3.3.1), encoded by WP_086543839.1.

Pyrimidine catabolism
- 5,6-dihydrouracil + H2O → H+ + N-Carbamoyl-beta-alanine in the cytosol. Dihydropyrimidinase (5,6-dihydrouracil) (EC 3.5.2.2), no gene assigned.
- 2 H+ + H2O + N-Carbamoyl-beta-alanine → Beta-Alanine + CO2 + Ammonium in the cytosol. B-ureidopropionase (EC 3.5.1.6), encoded by WP_086541501.1.

Polyprenyl Metabolism
- Farnesyl diphosphate + 7 Isopentenyl diphosphate → 7 Diphosphate + All trans Decaprenyl diphosphate in the cytosol. Decaprenyl synthase (EC 2.5.1.91), no gene assigned.
- Isopentenyl diphosphate + All trans Decaprenyl diphosphate → Diphosphate + Undecaprenyl diphosphate in the cytosol. Undecaprenyl-diphosphate synthase, encoded by WP_086540128.1.

Fatty acid activation
- ATP + CoA + Hexadecanoate (n-C16:0) → AMP + Palmitoyl-CoA (n-C16:0CoA) + Diphosphate in the cytosol. Fatty acid  CoA ligase  hexadecanoate (EC 6.2.1.3), encoded by WP_086542737.1.
- ATP + CoA + Octanoate (n-C8:0) → AMP + Octanoyl-CoA (n-C8:0CoA) + Diphosphate in the cytosol. Fatty-acid--CoA ligase (octanoate) (EC 6.2.1.3), no gene assigned.

Energy Metabolism
- 2 Fe3+ [extracellular space] + Ubiquinol [cytosol] → 2 Fe2+ [extracellular space] + 2 H+ [extracellular space] + Ubiquinone [cytosol]. Quinon:iron(III) oxidoreductase, no gene assigned.
- FADH2 + Ubiquinone → FAD + Ubiquinol in the cytosol. Succinate dehydrogenase cytochrome b, encoded by WP_086542878.1.

Photosynthesis
- H+ + NADP+ + 2 Reduced ferredoxin ⇌ NADPH + 2 Oxidized ferredoxin in the cytosol. Ferredoxin---NADP+ reductase (EC 1.18.1.2), no gene assigned.

One carbon pool by folate
- 5,6,7,8-Tetrahydrofolate + S Aminomethyldihydrolipoylprotein → 5,10-Methylenetetrahydrofolate + Ammonium + Dihydrolipolprotein in the cytosol. Glycine cleavage complex (EC 2.1.2.10), encoded by WP_086542556.1 or (WP_086542222.1 and WP_086542556.1).

Membrane Metabolism
- 5 L Glutamyl L alanine → L-Alanine + 5-Oxoproline in the cytosol. GGLUCT2, no gene assigned.

Glucan Metabolism
- 3 H2O + Beta-1,3/1,4-glucan (Barley, n=4, Glc beta1->3,4 Glc) → 4 D-Glucose in the cytosol. Glucan hydrolysis by beta-1,4- and beta-1,3 glucosidase, encoded by WP_086543354.1.
- 5 H2O + Beta-1,3/1,4-glucan (Barley, n=6, Glc beta1->3,4 Glc) → 6 D-Glucose in the cytosol. Glucan hydrolysis by beta-1,4- and beta-1,3 glucosidase, encoded by WP_086543354.1.

Glycogen Metabolism
- 1124 H2O + Glycogen (n=1500 repeat units) (glc alpha 1,4/6 glc) → 750 D-Glucose + 375 Maltose in the extracellular space. Glycogen hydrolysis by samylases, encoded by WP_086539874.1.

Glutathione metabolism
- 2 Reduced glutathione + Hydrogen peroxide → Oxidized glutathione + 2 H2O in the cytosol. Glutathione peridoxase (EC 1.11.1.9), encoded by WP_086543808.1.
- ATP + 2 H2O + 5-Oxoproline → ADP + L-Glutamate + H+ + Phosphate in the cytosol. 5-Oxoproline amidohydrolase (ATP-hydrolysing) (ir) (EC 3.5.2.9), no gene assigned.

Citrate cycle (TCA cycle)
- Isocitrate + NAD+ ⇌ 2-Oxoglutarate + CO2 + NADH in the cytosol. Isocitrate dehydrogenase (NAD) (EC 1.1.1.41), encoded by WP_086542234.1.

Channel-type facilitator
- Potassium [cytosol] + H+ [extracellular space] → H+ [cytosol] + Potassium [extracellular space]. Potassium transport out via proton antiport, encoded by WP_086540768.1 or WP_086540769.1 or WP_086540771.1 or WP_086540772.1 or WP_086540773.1 or WP_086540774.1.

Respiratory chain
- D-Lactate + Menaquinone 6 → Pyruvate + Menaquinol 6 in the cytosol. LDH D1, encoded by WP_086543331.1.

Laminarine Metabolism
- 14 H2O + Laminarin (n=30 repeat units, beta -1,3 glc) → 15 Laminaribiose in the extracellular space. Laminarinase (extracellular), encoded by WP_086543354.1.

Starch and sucrose metabolism
- H2O + Maltose → 2 D-Glucose in the cytosol. Alpha glucosidase (EC 3.2.1.20), encoded by WP_086539874.1.

Terpenoid backbone biosynthesis
- 2-C-methyl-D-erythritol 2,4-cyclodiphosphate + NADPH → 1-hydroxy-2-methyl-2-(E)-butenyl 4-diphosphate + H2O + NADP+ in the cytosol. 2C-methyl-D-erythritol 2,4 cyclodiphosphate dehydratase, encoded by WP_086539511.1.

1 2 Propanediol Catabolism
- CoA + NAD+ + Propanal ⇌ H+ + NADH + Propanoyl-CoA in the cytosol. Methylmalonate-semialdehyde dehydrogenase (propanol) (EC 1.2.1.87), no gene assigned.

Nicotinate and nicotinamide metabolism
- H+ + Nicotinate + 5-Phospho-alpha-D-ribose 1-diphosphate → Nicotinate D-ribonucleotide + Diphosphate in the cytosol. NAPRTase (EC 2.4.2.11), encoded by WP_086539749.1.

Other
- H+ + Ammonia ⇌ Ammonium in the cytosol. Ammomnium proton dissociation, spontaneous (no gene).

Biomass and maintenance functions
- ATP + H2O → ADP + H+ + Phosphate in the cytosol. Nucleoside-triphosphatase (ATP) (EC 3.6.4.9), encoded by WP_086541778.1 or WP_086542198.1 or WP_086542422.1.
- ATP + H2O → ADP + H+ + Phosphate in the cytosol. ATP maintenance requirement (EC 3.6.1.15, 3.6.1.3, 3.6.1.5), spontaneous (no gene).

Nitrite metabolism
- Nitrate + Reduced thioredoxin → H2O + Nitrite + Oxidized thioredoxin in the cytosol. NTRARz, encoded by WP_086543142.1.

Gluconeogenesis
- H+ + Pyruvate + Lipoamide → CO2 + S-Acetyldihydrolipoamide in the cytosol. Pyruvate dehydrogenase (lipoamide) (EC 1.2.4.1), encoded by WP_086541311.1.
- CoA + S-Acetyldihydrolipoamide ⇌ Acetyl-CoA + Dihydrolipoamide in the cytosol. Pyruvate dehydrogenase (dihydrolipoamide) reversible (EC 2.3.1.12), no gene assigned.

Respiration
- ATP + Diphosphate → ADP + Inorganic triphosphate in the cytosol. Polyphosphate kinase, encoded by WP_086542042.1 or WP_086542053.1.
- ATP + Phosphate → ADP + Diphosphate in the cytosol. Polyphosphate kinase, encoded by WP_086542042.1.

Vitamin B6 metabolism
- O2 + Pyridoxine → Hydrogen peroxide + Pyridoxal in the cytosol. Pyridoxine oxidase (EC 1.4.3.5), encoded by WP_086542157.1.

Pyridoxine Metabolism
- 2 Hydrogen peroxide + Pyridoxamine → 2 H2O + Ammonium + 0.5 O2 + Pyridoxal in the cytosol. Pyridoxal oxidase (EC 1.4.3.5), encoded by WP_086542157.1.

Alternate Carbon source
- H2O + Raffinose → D-Fructose + Melibiose in the periplasm. Raffinose hydrolase (EC 3.2.1.26), no gene assigned.

Fructose and mannose metabolism
- NAD+ + D-Sorbitol → D-Fructose + H+ + NADH in the cytosol. D sorbitol dehydrogenase  D fructose producing (EC 1.1.1.15), encoded by WP_086539350.1 or WP_086542544.1.

Secondary transporters
- H+ [extracellular space] + D-Sorbitol [extracellular space] → H+ [cytosol] + D-Sorbitol [cytosol]. D sorbitol transport in via proton symport, no gene assigned.

Aromatic Compound degradation
- 4 H+ + Succinyl-CoA + Benzoate ⇌ Succinate + Benzoyl-CoA in the cytosol. Succinyl:benzoate CoA transferase, encoded by WP_086542022.1.
- 4-Hydroxybenzoate + Succinyl-CoA ⇌ Succinate + 4 hydroxybenoyl CoA in the cytosol. Succinyl:4-hydroxybenzoate CoA transferase, encoded by WP_086542022.1.

SUCC transport
- ATP [cytosol] + H2O [cytosol] + Succinate [extracellular space] → ADP [cytosol] + H+ [cytosol] + Phosphate [cytosol] + Succinate [cytosol]. Succinate transport via ABC system, encoded by WP_086542635.1.

SUC transport
- ATP [cytosol] + H2O [cytosol] + Sucrose [extracellular space] → ADP [cytosol] + H+ [cytosol] + Phosphate [cytosol] + Sucrose [cytosol]. Sucrose transport in via ABC transport, no gene assigned.

Lipopolysaccharide biosynthesis
- DTDP-L-rhamnose + NADP+ ⇌ DTDP-4-dehydro-6-deoxy-L-mannose + H+ + NADPH in the cytosol. DTDP-4-dehydrorhamnose reductase (EC 1.1.1.133), no gene assigned.

Cofactor and Prosthetic Group Metabolism
- Hydrogen peroxide + Reduced thioredoxin → 2 H2O + Oxidized thioredoxin in the cytosol. Hydrogen peroxide reductase (thioredoxin) (EC 1.11.1.16), encoded by (WP_086539381.1 and WP_086543142.1) or (WP_086540995.1 and WP_086543759.1) or (WP_086541470.1 and WP_086543759.1).

Tryptophan metabolism
- 2-Oxoglutarate + L-Tryptophan ⇌ L-Glutamate + Indolepyruvate in the cytosol. Tryptophan transaminase (EC 2.6.1.27), encoded by WP_086542594.1.

Aminosugar metabolism
- H2O + UDP-N-acetyl-D-glucosamine → N-Acetyl-D-mannosamine + H+ + UDP in the cytosol. UDP-N-acetyl-D-glucosamine 2-epimerase (Hydrolysis) (EC 5.1.3.7), encoded by WP_086540691.1 or WP_086543980.1.

Xylan Metabolism
- H2O + Xylan (12 backbone units, 3 glcur side chain) → Xylan (4 backbone units, 1 glcur side chain) + Xylan (8 backbone units, 2 glcur side chain) in the extracellular space. Xylanase (endo-acting) (extracellular), encoded by WP_086539649.1 or WP_086539976.1.
- H2O + Xylan (8 backbone units, 2 glcur side chain) → 2 Xylan (4 backbone units, 1 glcur side chain) in the extracellular space. Xylanase (endo-acting) (extracellular), encoded by WP_086539649.1 or WP_086539976.1.